Clusters of the STRING functional association network
Organism: Blastomyces silverae

Mixed, incl. SUMOylation of transcription cofactors, and Fermentation: EMPG_17542 (PKS_ER domain-containing protein); EMPG_10887 (Alcohol dehydrogenase); EMPG_16577 (ADH_N domain-containing protein); EMPG_16836 (Uncharacterized protein); EMPG_16659 (PKS_ER domain-containing protein); EMPG_16635 (Aldehyde dehydrogenase (NAD+)); EMPG_15632 (Uncharacterized protein); EMPG_15179 (Pyruvate decarboxylase); EMPG_10003 (Hydroxyacid-oxoacid transhydrogenase); EMPG_14060 (Uncharacterized protein); EMPG_16030 (Uncharacterized protein); EMPG_13681 (Alcohol dehydrogenase (NADP+)); EMPG_15009 (PKS_ER domain-containing protein); EMPG_12143 (ADH_zinc_N domain-containing protein); EMPG_11895 (Uncharacterized protein); EMPG_12210 (Pyruvate decarboxylase)
Mixed, incl. Glycolytic fermentation, and Acetate biosynthetic process: EMPG_10887 (Alcohol dehydrogenase); EMPG_16577 (ADH_N domain-containing protein); EMPG_16659 (PKS_ER domain-containing protein); EMPG_16635 (Aldehyde dehydrogenase (NAD+)); EMPG_15179 (Pyruvate decarboxylase); EMPG_12210 (Pyruvate decarboxylase)
Protein neddylation, and SCF ubiquitin ligase complex: EMPG_10717 (Ubiquitin-activating enzyme E1 C); EMPG_10501 (Ubiquitin-like protein 1); EMPG_16870 (F-box and WD-40 domain-containing protein CDC4); EMPG_16775 (Uncharacterized protein); EMPG_16555 (Defective in cullin neddylation protein); EMPG_16490 (NEDD8-activating enzyme E1 regulatory subunit); EMPG_16244 (Cullin 1); EMPG_15590 (TIP120 domain-containing protein); EMPG_16629 (Ubiquitin-conjugating enzyme E2 M); EMPG_09929 (Uncharacterized protein); EMPG_14051 (F-box and WD-40 domain-containing protein CDC4); EMPG_13900 (E3 ubiquitin ligase complex SCF subunit sconC); EMPG_09683 (SCF E3 ubiquitin ligase complex F-box protein grrA); EMPG_14563 (E3 ubiquitin-protein ligase RBX1); EMPG_12191 (Cullin 3)
Mixed, incl. Alcohol dehydrogenase, zinc-type, conserved site, and Protein of unknown function DUF1275: EMPG_16836 (Uncharacterized protein); EMPG_15632 (Uncharacterized protein); EMPG_14060 (Uncharacterized protein); EMPG_15009 (PKS_ER domain-containing protein); EMPG_12143 (ADH_zinc_N domain-containing protein); EMPG_11895 (Uncharacterized protein)
Cul3-RING ubiquitin ligase complex, and Cullin family protein binding: EMPG_16775 (Uncharacterized protein); EMPG_16555 (Defective in cullin neddylation protein); EMPG_15590 (TIP120 domain-containing protein); EMPG_14563 (E3 ubiquitin-protein ligase RBX1); EMPG_12191 (Cullin 3)
Mixed, incl. Midbody, and Abacavir ADME: EMPG_10316 (S-(hydroxymethyl)glutathione dehydrogenase); EMPG_16956 (S-formylglutathione hydrolase); EMPG_15840 (Cysteine sulfinate desulfinase); EMPG_13434 (Alcohol dehydrogenase); EMPG_14413 (GFA domain-containing protein); EMPG_09402 (Uncharacterized protein)
Fructose metabolism, and Gluconolactonase activity: EMPG_17221 (PfkB domain-containing protein); EMPG_17399 (L-iditol 2-dehydrogenase); EMPG_16617 (Uncharacterized protein); EMPG_16704 (SGL domain-containing protein); EMPG_15631 (Uncharacterized protein); EMPG_15027 (Uncharacterized protein); EMPG_15177 (Amidohydro-rel domain-containing protein); EMPG_14490 (Oxidoreductase); EMPG_14568 (Alcohol dehydrogenase); EMPG_14029 (Uncharacterized protein); EMPG_09633 (Oxidoreductase); EMPG_12280 (NAD(P)H-dependent D-xylose reductase xyl1); EMPG_12136 (L-iditol 2-dehydrogenase)
D-xylose metabolic process, and Gluconolactonase activity: EMPG_16617 (Uncharacterized protein); EMPG_16704 (SGL domain-containing protein); EMPG_14490 (Oxidoreductase); EMPG_12280 (NAD(P)H-dependent D-xylose reductase xyl1); EMPG_12136 (L-iditol 2-dehydrogenase)
NADPH binding, and NADPH dehydrogenase activity: EMPG_17697 (NADPH2:quinone reductase); EMPG_17450 (Oxidoreductase); EMPG_15183 (NmrA domain-containing protein); EMPG_13385 (NADPH2:quinone reductase); EMPG_14911 (ADH_zinc_N domain-containing protein)
Lipoic acid metabolism, and AhpD-like: EMPG_10264 (PKS_ER domain-containing protein); EMPG_15917 (Acyl-CoA dehydrogenase); EMPG_14067 (Mitochondrial trans-2-enoyl-CoA reductase); EMPG_11956 (Octanoyltransferase); EMPG_11388 (Lipoyl synthase, mitochondrial); EMPG_12231 (Lipoate-protein ligase A)
Phosphopantetheine binding, and Cytochrome P450, conserved site: EMPG_09366 (Uncharacterized protein); EMPG_10596 (DMAP-interaction domain-containing protein); EMPG_10558 (Uncharacterized protein); EMPG_10077 (Uncharacterized protein); EMPG_17669 (AMP-binding domain-containing protein); EMPG_17105 (Carrier domain-containing protein); EMPG_16413 (Uncharacterized protein); EMPG_10312 (Uncharacterized protein); EMPG_09280 (Methyltransf_11 domain-containing protein); EMPG_10263 (Uncharacterized protein); EMPG_10074 (Uncharacterized protein); EMPG_17579 (Uncharacterized protein); EMPG_15096 (Uncharacterized protein); EMPG_15101 (Uncharacterized protein); EMPG_15340 (Uncharacterized protein); EMPG_15074 (AMP-binding domain-containing protein); EMPG_16772 (PKS_KS domain-containing protein); EMPG_09912 (Uncharacterized protein); EMPG_14550 (Uncharacterized protein); EMPG_14170 (Uncharacterized protein); EMPG_13724 (Carrier domain-containing protein); EMPG_13983 (Carrier domain-containing protein); EMPG_09776 (Carrier domain-containing protein); EMPG_13836 (Carrier domain-containing protein); EMPG_15547 (Uncharacterized protein); EMPG_13248 (Uncharacterized protein); EMPG_09738 (Carrier domain-containing protein); EMPG_15079 (Cytochrome P450, family 3, subfamily A); EMPG_09702 (Uncharacterized protein); EMPG_14962 (Carrier domain-containing protein); EMPG_09562 (Uncharacterized protein); EMPG_12890 (Uncharacterized protein); EMPG_12774 (Uncharacterized protein); EMPG_12508 (Benzoate 4-monooxygenase); EMPG_12371 (Uncharacterized protein); EMPG_12042 (Uncharacterized protein); EMPG_09453 (Uncharacterized protein); EMPG_11964 (Uncharacterized protein); EMPG_11555 (Unspecific monooxygenase); EMPG_13523 (Uncharacterized protein); EMPG_11641 (Uncharacterized protein); EMPG_11429 (Uncharacterized protein); EMPG_12382 (Uncharacterized protein)
Phosphopantetheine binding, and Cytochrome P450, conserved site: EMPG_09366 (Uncharacterized protein); EMPG_10596 (DMAP-interaction domain-containing protein); EMPG_10558 (Uncharacterized protein); EMPG_10077 (Uncharacterized protein); EMPG_17669 (AMP-binding domain-containing protein); EMPG_17105 (Carrier domain-containing protein); EMPG_16413 (Uncharacterized protein); EMPG_10312 (Uncharacterized protein); EMPG_10263 (Uncharacterized protein); EMPG_10074 (Uncharacterized protein); EMPG_17579 (Uncharacterized protein); EMPG_15096 (Uncharacterized protein); EMPG_15101 (Uncharacterized protein); EMPG_15340 (Uncharacterized protein); EMPG_15074 (AMP-binding domain-containing protein); EMPG_16772 (PKS_KS domain-containing protein); EMPG_09912 (Uncharacterized protein); EMPG_14550 (Uncharacterized protein); EMPG_14170 (Uncharacterized protein); EMPG_13724 (Carrier domain-containing protein); EMPG_13836 (Carrier domain-containing protein); EMPG_15547 (Uncharacterized protein); EMPG_13248 (Uncharacterized protein); EMPG_09738 (Carrier domain-containing protein); EMPG_15079 (Cytochrome P450, family 3, subfamily A); EMPG_09702 (Uncharacterized protein); EMPG_14962 (Carrier domain-containing protein); EMPG_09562 (Uncharacterized protein); EMPG_12508 (Benzoate 4-monooxygenase); EMPG_12371 (Uncharacterized protein); EMPG_12042 (Uncharacterized protein); EMPG_09453 (Uncharacterized protein); EMPG_11964 (Uncharacterized protein); EMPG_11555 (Unspecific monooxygenase); EMPG_13523 (Uncharacterized protein); EMPG_11641 (Uncharacterized protein); EMPG_11429 (Uncharacterized protein); EMPG_12382 (Uncharacterized protein)
Mixed, incl. Phosphopantetheine binding, and Protein of unknown function DUF3431: EMPG_10596 (DMAP-interaction domain-containing protein); EMPG_10558 (Uncharacterized protein); EMPG_10077 (Uncharacterized protein); EMPG_17669 (AMP-binding domain-containing protein); EMPG_17105 (Carrier domain-containing protein); EMPG_16413 (Uncharacterized protein); EMPG_10312 (Uncharacterized protein); EMPG_10263 (Uncharacterized protein); EMPG_10074 (Uncharacterized protein); EMPG_17579 (Uncharacterized protein); EMPG_15340 (Uncharacterized protein); EMPG_15074 (AMP-binding domain-containing protein); EMPG_16772 (PKS_KS domain-containing protein); EMPG_13724 (Carrier domain-containing protein); EMPG_13836 (Carrier domain-containing protein); EMPG_15547 (Uncharacterized protein); EMPG_09738 (Carrier domain-containing protein); EMPG_12508 (Benzoate 4-monooxygenase); EMPG_12042 (Uncharacterized protein); EMPG_11964 (Uncharacterized protein); EMPG_11641 (Uncharacterized protein)
Phosphopantetheine binding, and AMP-binding enzyme C-terminal domain: EMPG_10596 (DMAP-interaction domain-containing protein); EMPG_10558 (Uncharacterized protein); EMPG_10077 (Uncharacterized protein); EMPG_17669 (AMP-binding domain-containing protein); EMPG_17105 (Carrier domain-containing protein); EMPG_16413 (Uncharacterized protein); EMPG_10263 (Uncharacterized protein); EMPG_10074 (Uncharacterized protein); EMPG_17579 (Uncharacterized protein); EMPG_15074 (AMP-binding domain-containing protein); EMPG_16772 (PKS_KS domain-containing protein); EMPG_13836 (Carrier domain-containing protein); EMPG_09738 (Carrier domain-containing protein); EMPG_12508 (Benzoate 4-monooxygenase); EMPG_11641 (Uncharacterized protein)
Phosphopantetheine binding, and Protein of unknown function DUF3431: EMPG_10596 (DMAP-interaction domain-containing protein); EMPG_10558 (Uncharacterized protein); EMPG_10077 (Uncharacterized protein); EMPG_17669 (AMP-binding domain-containing protein); EMPG_17105 (Carrier domain-containing protein); EMPG_15074 (AMP-binding domain-containing protein); EMPG_16772 (PKS_KS domain-containing protein); EMPG_13836 (Carrier domain-containing protein); EMPG_12508 (Benzoate 4-monooxygenase); EMPG_11641 (Uncharacterized protein)
Mixed, incl. Male sterility protein, and Beta-ketoacyl synthase, C-terminal domain: EMPG_10558 (Uncharacterized protein); EMPG_10077 (Uncharacterized protein); EMPG_15074 (AMP-binding domain-containing protein); EMPG_16772 (PKS_KS domain-containing protein); EMPG_13836 (Carrier domain-containing protein)
Mixed, incl. Amino acid activation for nonribosomal peptide biosynthetic process, and Enoylreductase: EMPG_16413 (Uncharacterized protein); EMPG_10263 (Uncharacterized protein); EMPG_10074 (Uncharacterized protein); EMPG_17579 (Uncharacterized protein); EMPG_09738 (Carrier domain-containing protein)
Polyketide synthase, phosphopantetheine-binding domain, and Protein of unknown function DUF3431: EMPG_10312 (Uncharacterized protein); EMPG_13724 (Carrier domain-containing protein); EMPG_15547 (Uncharacterized protein); EMPG_12042 (Uncharacterized protein); EMPG_11964 (Uncharacterized protein)
Cytochrome P450, E-class, group I, and Phosphopantetheine binding: EMPG_09366 (Uncharacterized protein); EMPG_15096 (Uncharacterized protein); EMPG_15101 (Uncharacterized protein); EMPG_09912 (Uncharacterized protein); EMPG_14550 (Uncharacterized protein); EMPG_14170 (Uncharacterized protein); EMPG_13248 (Uncharacterized protein); EMPG_15079 (Cytochrome P450, family 3, subfamily A); EMPG_09702 (Uncharacterized protein); EMPG_14962 (Carrier domain-containing protein); EMPG_09562 (Uncharacterized protein); EMPG_12371 (Uncharacterized protein); EMPG_09453 (Uncharacterized protein); EMPG_11555 (Unspecific monooxygenase); EMPG_13523 (Uncharacterized protein); EMPG_11429 (Uncharacterized protein); EMPG_12382 (Uncharacterized protein)
Mixed, incl. Cytochrome P450, E-class, group I, and Thioesterase domain: EMPG_09366 (Uncharacterized protein); EMPG_09912 (Uncharacterized protein); EMPG_14550 (Uncharacterized protein); EMPG_13248 (Uncharacterized protein); EMPG_09702 (Uncharacterized protein); EMPG_14962 (Carrier domain-containing protein); EMPG_09562 (Uncharacterized protein); EMPG_09453 (Uncharacterized protein); EMPG_11555 (Unspecific monooxygenase); EMPG_13523 (Uncharacterized protein); EMPG_12382 (Uncharacterized protein)
Mixed, incl. Staurosporine biosynthesis, and Cytochrome P450, E-class, CYP52, fungi: EMPG_09366 (Uncharacterized protein); EMPG_14550 (Uncharacterized protein); EMPG_13248 (Uncharacterized protein); EMPG_09562 (Uncharacterized protein); EMPG_13523 (Uncharacterized protein)
Nuclear SCF ubiquitin ligase complex, and Leucine-rich repeat, cysteine-containing subtype: EMPG_16870 (F-box and WD-40 domain-containing protein CDC4); EMPG_16244 (Cullin 1); EMPG_14051 (F-box and WD-40 domain-containing protein CDC4); EMPG_13900 (E3 ubiquitin ligase complex SCF subunit sconC); EMPG_09683 (SCF E3 ubiquitin ligase complex F-box protein grrA)
Mixed, incl. Thioesterase-like superfamily, and Cytochrome P450, E-class, group I: EMPG_15096 (Uncharacterized protein); EMPG_15101 (Uncharacterized protein); EMPG_14170 (Uncharacterized protein); EMPG_15079 (Cytochrome P450, family 3, subfamily A); EMPG_12371 (Uncharacterized protein); EMPG_11429 (Uncharacterized protein)
Phosphopantetheine attachment site, and Methyltransferase domain: EMPG_09280 (Methyltransf_11 domain-containing protein); EMPG_13983 (Carrier domain-containing protein); EMPG_09776 (Carrier domain-containing protein); EMPG_12890 (Uncharacterized protein); EMPG_12774 (Uncharacterized protein)
Mixed, incl. AMP-binding enzyme C-terminal domain, and Cytochrome P450: EMPG_10484 (Uncharacterized protein); EMPG_10495 (Uncharacterized protein); EMPG_10457 (Serine/threonine protein kinase); EMPG_10305 (Uncharacterized protein); EMPG_10265 (Uncharacterized protein); EMPG_17080 (Zn(2)-C6 fungal-type domain-containing protein); EMPG_09356 (Uncharacterized protein); EMPG_16674 (Uncharacterized protein); EMPG_10624 (Uncharacterized protein); EMPG_16794 (Uncharacterized protein); EMPG_14636 (Mediator of RNA polymerase II transcription subunit 13); EMPG_14474 (SAE2 domain-containing protein); EMPG_16538 (RNA polymerase II holoenzyme cyclin-like subunit); EMPG_14044 (Uncharacterized protein); EMPG_14415 (Zn(2)-C6 fungal-type domain-containing protein); EMPG_13948 (Uncharacterized protein); EMPG_14360 (Uncharacterized protein); EMPG_13880 (Uncharacterized protein); EMPG_13786 (Uncharacterized protein); EMPG_13683 (acidPPc domain-containing protein); EMPG_15344 (Uncharacterized protein); EMPG_13594 (4-coumarate-CoA ligase); EMPG_12928 (TSPc domain-containing protein); EMPG_13307 (Uncharacterized protein); EMPG_12845 (Uncharacterized protein); EMPG_14475 (Peroxisomal membrane protein PEX16); EMPG_14275 (Zn(2)-C6 fungal-type domain-containing protein); EMPG_11796 (Uncharacterized protein); EMPG_11656 (Uncharacterized protein); EMPG_12007 (Uncharacterized protein); EMPG_09685 (Uncharacterized protein)
Mixed, incl. AMP-binding enzyme C-terminal domain, and Extrinsic component of endoplasmic reticulum membrane: EMPG_10457 (Serine/threonine protein kinase); EMPG_10305 (Uncharacterized protein); EMPG_10265 (Uncharacterized protein); EMPG_17080 (Zn(2)-C6 fungal-type domain-containing protein); EMPG_09356 (Uncharacterized protein); EMPG_16674 (Uncharacterized protein); EMPG_10624 (Uncharacterized protein); EMPG_16794 (Uncharacterized protein); EMPG_14636 (Mediator of RNA polymerase II transcription subunit 13); EMPG_16538 (RNA polymerase II holoenzyme cyclin-like subunit); EMPG_14044 (Uncharacterized protein); EMPG_14415 (Zn(2)-C6 fungal-type domain-containing protein); EMPG_13948 (Uncharacterized protein); EMPG_14360 (Uncharacterized protein); EMPG_13880 (Uncharacterized protein); EMPG_13786 (Uncharacterized protein); EMPG_13683 (acidPPc domain-containing protein); EMPG_13594 (4-coumarate-CoA ligase); EMPG_12928 (TSPc domain-containing protein); EMPG_13307 (Uncharacterized protein); EMPG_14275 (Zn(2)-C6 fungal-type domain-containing protein); EMPG_11796 (Uncharacterized protein); EMPG_11656 (Uncharacterized protein); EMPG_12007 (Uncharacterized protein); EMPG_09685 (Uncharacterized protein)
Mixed, incl. AMP-binding enzyme C-terminal domain, and SMAD2/SMAD3:SMAD4 heterotrimer regulates transcription: EMPG_10457 (Serine/threonine protein kinase); EMPG_10265 (Uncharacterized protein); EMPG_17080 (Zn(2)-C6 fungal-type domain-containing protein); EMPG_09356 (Uncharacterized protein); EMPG_10624 (Uncharacterized protein); EMPG_16794 (Uncharacterized protein); EMPG_14636 (Mediator of RNA polymerase II transcription subunit 13); EMPG_16538 (RNA polymerase II holoenzyme cyclin-like subunit); EMPG_14044 (Uncharacterized protein); EMPG_14415 (Zn(2)-C6 fungal-type domain-containing protein); EMPG_13948 (Uncharacterized protein); EMPG_13594 (4-coumarate-CoA ligase); EMPG_12928 (TSPc domain-containing protein); EMPG_13307 (Uncharacterized protein); EMPG_14275 (Zn(2)-C6 fungal-type domain-containing protein); EMPG_11796 (Uncharacterized protein); EMPG_12007 (Uncharacterized protein)
Mixed, incl. AMP-binding enzyme C-terminal domain, and SMAD2/SMAD3:SMAD4 heterotrimer regulates transcription: EMPG_10457 (Serine/threonine protein kinase); EMPG_17080 (Zn(2)-C6 fungal-type domain-containing protein); EMPG_10624 (Uncharacterized protein); EMPG_14636 (Mediator of RNA polymerase II transcription subunit 13); EMPG_16538 (RNA polymerase II holoenzyme cyclin-like subunit); EMPG_14415 (Zn(2)-C6 fungal-type domain-containing protein); EMPG_13594 (4-coumarate-CoA ligase); EMPG_12928 (TSPc domain-containing protein); EMPG_13307 (Uncharacterized protein); EMPG_14275 (Zn(2)-C6 fungal-type domain-containing protein); EMPG_11796 (Uncharacterized protein); EMPG_12007 (Uncharacterized protein)
SMAD2/SMAD3:SMAD4 heterotrimer regulates transcription, and Repressor: EMPG_10457 (Serine/threonine protein kinase); EMPG_17080 (Zn(2)-C6 fungal-type domain-containing protein); EMPG_14636 (Mediator of RNA polymerase II transcription subunit 13); EMPG_16538 (RNA polymerase II holoenzyme cyclin-like subunit); EMPG_12928 (TSPc domain-containing protein)
Steroid biosynthetic process, and FAD-binding domain: EMPG_11186 (Uncharacterized protein); EMPG_11091 (Delta24-sterol reductase); EMPG_09254 (Eburicol 14-alpha-demethylase); EMPG_17889 (FAD-binding PCMH-type domain-containing protein); EMPG_17494 (Zn(2)-C6 fungal-type domain-containing protein); EMPG_17449 (FAD_binding_3 domain-containing protein); EMPG_17052 (Uncharacterized protein); EMPG_17283 (Delta24(24(1))-sterol reductase); EMPG_16747 (3-keto steroid reductase); EMPG_10821 (Uncharacterized protein); EMPG_16892 (Uncharacterized protein); EMPG_09963 (FAD_binding_3 domain-containing protein); EMPG_16631 (C-22 sterol desaturase); EMPG_10351 (Uncharacterized protein); EMPG_16445 (VWFA domain-containing protein); EMPG_16067 (Uncharacterized protein); EMPG_16249 (Squalene monooxygenase); EMPG_15351 (Fatty acid hydroxylase domain-containing protein); EMPG_15701 (Cytochrome P450, family 51 (Sterol 14-demethylase)); EMPG_15334 (Fungal_trans domain-containing protein); EMPG_15522 (Sterol-4alpha-carboxylate 3-dehydrogenase (Decarboxylating)); EMPG_15310 (Fatty acid hydroxylase domain-containing protein); EMPG_15272 (Uncharacterized protein); EMPG_15182 (Uncharacterized protein); EMPG_14417 (Uncharacterized protein); EMPG_16486 (FAD-binding PCMH-type domain-containing protein); EMPG_14268 (Delta14-sterol reductase); EMPG_16465 (C-8 sterol isomerase); EMPG_14588 (Uncharacterized protein); EMPG_14154 (Uncharacterized protein); EMPG_14524 (Uncharacterized protein); EMPG_14000 (C-5 sterol desaturase); EMPG_13833 (Uncharacterized protein); EMPG_15568 (Uncharacterized protein); EMPG_15489 (Fatty acid hydroxylase domain-containing protein); EMPG_13400 (FAD_binding_3 domain-containing protein); EMPG_15384 (C-4 methylsterol oxidase); EMPG_12672 (Uncharacterized protein); EMPG_12956 (Fatty acid hydroxylase domain-containing protein); EMPG_13015 (FAD_binding_3 domain-containing protein); EMPG_09619 (Terpene cyclase/mutase family member); EMPG_09534 (Sterol 24-C-methyltransferase); EMPG_12274 (Uncharacterized protein); EMPG_12416 (FAD_binding_3 domain-containing protein); EMPG_12641 (Uncharacterized protein); EMPG_13987 (Ceramide very long chain fatty acid hydroxylase); EMPG_11858 (Uncharacterized protein); EMPG_11848 (Uncharacterized protein); EMPG_13391 (Uncharacterized protein); EMPG_11789 (Farnesyl-diphosphate farnesyltransferase); EMPG_11283 (Uncharacterized protein); EMPG_11701 (Terpene cyclase/mutase family member); EMPG_11700 (Uncharacterized protein); EMPG_11563 (Epimerase domain-containing protein); EMPG_12474 (Uncharacterized protein); EMPG_12039 (Farnesyl-diphosphate farnesyltransferase); EMPG_11699 (Uncharacterized protein); EMPG_11535 (SAP domain-containing protein)
Mixed, incl. Heat shock chaperonin-binding, and Histone H3-methyl-lysine-36 demethylase activity: EMPG_10477 (Uncharacterized protein); EMPG_10257 (Uncharacterized protein); EMPG_14813 (Uncharacterized protein); EMPG_15267 (F-box domain-containing protein); EMPG_12680 (Polyubiquitin)
Steroid biosynthetic process, and FAD binding domain: EMPG_11186 (Uncharacterized protein); EMPG_11091 (Delta24-sterol reductase); EMPG_09254 (Eburicol 14-alpha-demethylase); EMPG_17889 (FAD-binding PCMH-type domain-containing protein); EMPG_17494 (Zn(2)-C6 fungal-type domain-containing protein); EMPG_17449 (FAD_binding_3 domain-containing protein); EMPG_17052 (Uncharacterized protein); EMPG_17283 (Delta24(24(1))-sterol reductase); EMPG_16747 (3-keto steroid reductase); EMPG_10821 (Uncharacterized protein); EMPG_16892 (Uncharacterized protein); EMPG_09963 (FAD_binding_3 domain-containing protein); EMPG_16631 (C-22 sterol desaturase); EMPG_10351 (Uncharacterized protein); EMPG_16445 (VWFA domain-containing protein); EMPG_16249 (Squalene monooxygenase); EMPG_15351 (Fatty acid hydroxylase domain-containing protein); EMPG_15701 (Cytochrome P450, family 51 (Sterol 14-demethylase)); EMPG_15522 (Sterol-4alpha-carboxylate 3-dehydrogenase (Decarboxylating)); EMPG_15310 (Fatty acid hydroxylase domain-containing protein); EMPG_15272 (Uncharacterized protein); EMPG_15182 (Uncharacterized protein); EMPG_14417 (Uncharacterized protein); EMPG_16486 (FAD-binding PCMH-type domain-containing protein); EMPG_14268 (Delta14-sterol reductase); EMPG_16465 (C-8 sterol isomerase); EMPG_14588 (Uncharacterized protein); EMPG_14154 (Uncharacterized protein); EMPG_14524 (Uncharacterized protein); EMPG_14000 (C-5 sterol desaturase); EMPG_13833 (Uncharacterized protein); EMPG_15568 (Uncharacterized protein); EMPG_15489 (Fatty acid hydroxylase domain-containing protein); EMPG_15384 (C-4 methylsterol oxidase); EMPG_12672 (Uncharacterized protein); EMPG_12956 (Fatty acid hydroxylase domain-containing protein); EMPG_13015 (FAD_binding_3 domain-containing protein); EMPG_09619 (Terpene cyclase/mutase family member); EMPG_09534 (Sterol 24-C-methyltransferase); EMPG_12274 (Uncharacterized protein); EMPG_12416 (FAD_binding_3 domain-containing protein); EMPG_12641 (Uncharacterized protein); EMPG_13987 (Ceramide very long chain fatty acid hydroxylase); EMPG_11858 (Uncharacterized protein); EMPG_13391 (Uncharacterized protein); EMPG_11789 (Farnesyl-diphosphate farnesyltransferase); EMPG_11283 (Uncharacterized protein); EMPG_11701 (Terpene cyclase/mutase family member); EMPG_11700 (Uncharacterized protein); EMPG_11563 (Epimerase domain-containing protein); EMPG_12474 (Uncharacterized protein); EMPG_12039 (Farnesyl-diphosphate farnesyltransferase)
Steroid biosynthetic process, and Cutin, suberine and wax biosynthesis: EMPG_11091 (Delta24-sterol reductase); EMPG_09254 (Eburicol 14-alpha-demethylase); EMPG_17889 (FAD-binding PCMH-type domain-containing protein); EMPG_17494 (Zn(2)-C6 fungal-type domain-containing protein); EMPG_17449 (FAD_binding_3 domain-containing protein); EMPG_17052 (Uncharacterized protein); EMPG_17283 (Delta24(24(1))-sterol reductase); EMPG_16747 (3-keto steroid reductase); EMPG_10821 (Uncharacterized protein); EMPG_16892 (Uncharacterized protein); EMPG_09963 (FAD_binding_3 domain-containing protein); EMPG_16631 (C-22 sterol desaturase); EMPG_16249 (Squalene monooxygenase); EMPG_15351 (Fatty acid hydroxylase domain-containing protein); EMPG_15701 (Cytochrome P450, family 51 (Sterol 14-demethylase)); EMPG_15522 (Sterol-4alpha-carboxylate 3-dehydrogenase (Decarboxylating)); EMPG_15310 (Fatty acid hydroxylase domain-containing protein); EMPG_15272 (Uncharacterized protein); EMPG_14417 (Uncharacterized protein); EMPG_14268 (Delta14-sterol reductase); EMPG_16465 (C-8 sterol isomerase); EMPG_14588 (Uncharacterized protein); EMPG_14154 (Uncharacterized protein); EMPG_14524 (Uncharacterized protein); EMPG_14000 (C-5 sterol desaturase); EMPG_15568 (Uncharacterized protein); EMPG_15489 (Fatty acid hydroxylase domain-containing protein); EMPG_15384 (C-4 methylsterol oxidase); EMPG_12672 (Uncharacterized protein); EMPG_12956 (Fatty acid hydroxylase domain-containing protein); EMPG_09619 (Terpene cyclase/mutase family member); EMPG_09534 (Sterol 24-C-methyltransferase); EMPG_12274 (Uncharacterized protein); EMPG_12641 (Uncharacterized protein); EMPG_13987 (Ceramide very long chain fatty acid hydroxylase); EMPG_11858 (Uncharacterized protein); EMPG_13391 (Uncharacterized protein); EMPG_11789 (Farnesyl-diphosphate farnesyltransferase); EMPG_11283 (Uncharacterized protein); EMPG_11701 (Terpene cyclase/mutase family member); EMPG_11700 (Uncharacterized protein); EMPG_11563 (Epimerase domain-containing protein); EMPG_12474 (Uncharacterized protein); EMPG_12039 (Farnesyl-diphosphate farnesyltransferase)
